Organism: Zostera marina. Proteins placed by automatic annotation (unreviewed entries).

Member: protochlorophyllide reductase (EC 1.3.1.33). Genes: ZOSMA_53G00550 (A0A0K9NX69), ZOSMA_15G01540 (A0A0K9PX60)
  chlorophyllide a + NADP(+) = protochlorophyllide a + NADPH + H(+) [RHEA:11132]
Member: magnesium chelatase (EC 6.6.1.1). Genes: ZOSMA_8G01570 (A0A0K9NK60), ZOSMA_78G00070 (A0A0K9NNB3)
  protoporphyrin IX + Mg(2+) + ATP + H2O = Mg-protoporphyrin IX + ADP + phosphate + 3 H(+) [RHEA:13961]
Member: magnesium-protoporphyrin IX monomethyl ester (oxidative) cyclase (EC 1.14.13.81). Genes: ZOSMA_132G00650 (A0A0K9Q1F6)
  Mg-protoporphyrin IX 13-monomethyl ester + 3 NADPH + 3 O2 + 2 H(+) = 3,8-divinyl protochlorophyllide a + 3 NADP(+) + 5 H2O [RHEA:33235]
Member: 3,8-divinyl protochlorophyllide a 8-vinyl-reductase (NADPH) (EC 1.3.1.75). Genes: ZOSMA_306G00180 (A0A0K9PA08)
  protochlorophyllide a + NADP(+) = 3,8-divinyl protochlorophyllide a + NADPH + H(+) [RHEA:48884]
Other members. Genes: ZOSMA_74G00710 (A0A0K9NQ48), ZOSMA_29G00510 (A0A0K9PDR8)

Pathway: chlorophyll biosynthesis (porphyrin-containing compound metabolism) in Zostera marina.
